Organism: Pseudorhodobacter turbinis. Proteins placed by automatic annotation (unreviewed entries).

Sub-pathway: AMP from IMP
Step 1 of 2: adenylosuccinate synthase (EC 6.3.4.4). Genes: purA (EOK75_00785, A0A4P8EDN8)
  IMP + L-aspartate + GTP = N(6)-(1,2-dicarboxyethyl)-AMP + GDP + phosphate + 2 H(+) [RHEA:15753]
Step 2 of 2: adenylosuccinate lyase (EC 4.3.2.2). Genes: EOK75_00815 (A0A4P8ECB5)
  (2S)-2-[5-amino-1-(5-phospho-beta-D-ribosyl)imidazole-4-carboxamido]succinate = 5-amino-1-(5-phospho-beta-D-ribosyl)imidazole-4-carboxamide + fumarate [RHEA:23920]
  N(6)-(1,2-dicarboxyethyl)-AMP = fumarate + AMP [RHEA:16853]

Pathway: AMP biosynthesis via de novo pathway (purine metabolism) in Pseudorhodobacter turbinis.
